Lipoprotein biosynthesis (diacylglyceryl transfer) in Anaerotruncus massiliensis (ex Liu et al. 2021)

Class: Protein modification. Proteins placed by automatic annotation (unreviewed entries).

Member: phosphatidylglycerol--prolipoprotein diacylglyceryl transferase (EC 2.5.1.145). Genes: lgt (D4A47_01480, A0A498CQ84)
  L-cysteinyl-[prolipoprotein] + a 1,2-diacyl-sn-glycero-3-phospho-(1'-sn-glycerol) = an S-1,2-diacyl-sn-glyceryl-L-cysteinyl-[prolipoprotein] + sn-glycerol 1-phosphate + H(+) [RHEA:56712]
